A KEGG organism pathway
Organism: Bacteroides ovatus (Prokaryotes > Bacteria > Bacteroidota > Bacteroides)
The steps and any description are KEGG's general ones. This genome's genes are matched to them by orthology.

[Reactions]
Glutathione => Glutathione disulfide. Hydrogen peroxide + 2 Glutathione <=> Glutathione disulfide + 2 H2O (R00274, EC 1.11.1.9). Catalysed by glutathione peroxidase: Bovatus_04116.
Cys-Gly => Glycine + L-Cysteine. Cys-Gly + H2O <=> L-Cysteine + Glycine (R00899, EC 3.4.13.-). Catalysed by dipeptidase D: pepD_2 (Bovatus_01695), pepD_3 (Bovatus_04298).
R-S-Cysteinylglycine => S-Substituted L-cysteine + Glycine. R-S-Cysteinylglycine + H2O <=> S-Substituted L-cysteine + Glycine (R04951, EC 3.4.13.-). Catalysed by dipeptidase D: pepD_2, pepD_3.
NADP+ => NADPH. Isocitrate + NADP+ <=> 2-Oxoglutarate + CO2 + NADPH + H+ (R00267, EC 1.1.1.42). Catalysed by isocitrate dehydrogenase: icd (Bovatus_02115).
NADP+ => NADPH. 6-Phospho-D-gluconate + NADP+ <=> D-Ribulose 5-phosphate + CO2 + NADPH + H+ (R01528, EC 1.1.1.44). Catalysed by 6-phosphogluconate dehydrogenase: gnd (Bovatus_00356).
NADP+ => NADPH. beta-D-Glucose 6-phosphate + NADP+ <=> D-Glucono-1,5-lactone 6-phosphate + NADPH + H+ (R02736, EC 1.1.1.363, 1.1.1.49). Catalysed by glucose-6-phosphate 1-dehydrogenase: zwf (Bovatus_00357).

The pathway described above: Glutathione metabolism - Bacteroides ovatus
KEGG pathway boa00480
Class: Metabolism > Metabolism of other amino acids
